# Biotin metabolism - Methylotuvimicrobium buryatense
KEGG pathway mbur00780
Organism: Methylotuvimicrobium buryatense (Prokaryotes > Bacteria > other Gammaproteobacteria > Methylotuvimicrobium)
Projected from a reference pathway through KEGG orthologs, so not all of it need apply to this organism.
Class: Metabolism > Metabolism of cofactors and vitamins

[Pimeloyl-ACP biosynthesis, BioC-BioH pathway, malonyl-ACP => pimeloyl-ACP (module M00572, complete in this genome)]
(1) Malonyl-[acyl-carrier protein] => Malonyl-[acp] methyl ester. S-Adenosyl-L-methionine + Malonyl-[acyl-carrier protein] <=> S-Adenosyl-L-homocysteine + Malonyl-[acp] methyl ester (R09543, EC 2.1.1.197). Catalysed by malonyl-CoA O-methyltransferase: bioC (EQU24_14155).
(2) Malonyl-[acp] methyl ester => 3-Ketoglutaryl-[acp] methyl ester. Malonyl-[acp] methyl ester + Malonyl-[acyl-carrier protein] <=> 3-Ketoglutaryl-[acp] methyl ester + CO2 + Acyl-carrier protein (R10115, EC 2.3.1.179, 2.3.1.41). Catalysed by 3-oxoacyl-[acyl-carrier-protein] synthase I: EQU24_01700, EQU24_09665, EQU24_11140; 3-oxoacyl-[acyl-carrier-protein] synthase II: EQU24_01715, fabF (EQU24_10365).
(3) 3-Ketoglutaryl-[acp] methyl ester => 3-Hydroxyglutaryl-[acp] methyl ester. 3-Ketoglutaryl-[acp] methyl ester + NADPH + H+ <=> 3-Hydroxyglutaryl-[acp] methyl ester + NADP+ (R10116, EC 1.1.1.100). Catalysed by 3-oxoacyl-[acyl-carrier protein] reductase: fabG (EQU24_01710), fabG (EQU24_10375).
(4) 3-Hydroxyglutaryl-[acp] methyl ester => Enoylglutaryl-[acp] methyl ester. 3-Hydroxyglutaryl-[acp] methyl ester <=> Enoylglutaryl-[acp] methyl ester + H2O (R10117, EC 4.2.1.59). Catalysed by 3-hydroxyacyl-[acyl-carrier-protein] dehydratase: fabZ (EQU24_04830).
(5) Enoylglutaryl-[acp] methyl ester => Glutaryl-[acp] methyl ester. Enoylglutaryl-[acp] methyl ester + NADPH + H+ <=> Glutaryl-[acp] methyl ester + NADP+ (R10118, EC 1.3.1.10). Catalysed by enoyl-[acyl-carrier protein] reductase I: EQU24_15085.
(6) Glutaryl-[acp] methyl ester => 3-Ketopimeloyl-[acp] methyl ester. Glutaryl-[acp] methyl ester + Malonyl-[acyl-carrier protein] <=> 3-Ketopimeloyl-[acp] methyl ester + CO2 + Acyl-carrier protein (R10119, EC 2.3.1.179, 2.3.1.41). Catalysed by 3-oxoacyl-[acyl-carrier-protein] synthase I: EQU24_01700, EQU24_09665, EQU24_11140; 3-oxoacyl-[acyl-carrier-protein] synthase II: EQU24_01715, fabF.
(7) 3-Ketopimeloyl-[acp] methyl ester => 3-Hydroxypimeloyl-[acp] methyl ester. 3-Ketopimeloyl-[acp] methyl ester + NADPH + H+ <=> 3-Hydroxypimeloyl-[acp] methyl ester + NADP+ (R10120, EC 1.1.1.100). Catalysed by 3-oxoacyl-[acyl-carrier protein] reductase: fabG.
(8) 3-Hydroxypimeloyl-[acp] methyl ester => Enoylpimeloyl-[acp] methyl ester. 3-Hydroxypimeloyl-[acp] methyl ester <=> Enoylpimeloyl-[acp] methyl ester + H2O (R10121, EC 4.2.1.59). Catalysed by 3-hydroxyacyl-[acyl-carrier-protein] dehydratase: fabZ.
(9) Enoylpimeloyl-[acp] methyl ester => Pimeloyl-[acyl-carrier protein] methyl ester. Enoylpimeloyl-[acp] methyl ester + NADPH + H+ <=> Pimeloyl-[acyl-carrier protein] methyl ester + NADP+ (R10122, EC 1.3.1.10). Catalysed by enoyl-[acyl-carrier protein] reductase I: EQU24_15085.
(10) Pimeloyl-[acyl-carrier protein] methyl ester => Pimeloyl-[acyl-carrier protein]. Pimeloyl-[acyl-carrier protein] methyl ester + H2O <=> Pimeloyl-[acyl-carrier protein] + Methanol (R09725, EC 3.1.1.85). Catalysed by pimeloyl-[acyl-carrier protein] methyl ester esterase: bioH (EQU24_14160).

[Biotin biosynthesis, pimeloyl-ACP/CoA => biotin (module M00123, complete in this genome)]
(1) Pimeloyl-[acyl-carrier protein] => 8-Amino-7-oxononanoate. Pimeloyl-[acyl-carrier protein] + L-Alanine <=> 8-Amino-7-oxononanoate + Acyl-carrier protein + CO2 (R10124, EC 2.3.1.47). Catalysed by 8-amino-7-oxononanoate synthase: bioF (EQU24_14165).
(2) New starting compound: Pimeloyl-CoA => 8-Amino-7-oxononanoate. Pimeloyl-CoA + L-Alanine <=> 8-Amino-7-oxononanoate + CoA + CO2 (R03210, EC 2.3.1.47). Catalysed by 8-amino-7-oxononanoate synthase: bioF.
(3) 8-Amino-7-oxononanoate => 7,8-Diaminononanoate. S-Adenosyl-L-methionine + 8-Amino-7-oxononanoate <=> S-Adenosyl-4-methylthio-2-oxobutanoate + 7,8-Diaminononanoate (R03231, EC 2.6.1.62). Catalysed by adenosylmethionine---8-amino-7-oxononanoate aminotransferase: EQU24_13380.
(4) 7,8-Diaminononanoate => Dethiobiotin. ATP + 7,8-Diaminononanoate + CO2 <=> ADP + Orthophosphate + Dethiobiotin (R03182, EC 6.3.3.3). Catalysed by dethiobiotin synthetase: bioD (EQU24_14150).
(5) Dethiobiotin => Biotin. Dethiobiotin + Sulfur donor + 2 S-Adenosyl-L-methionine + 2 e- + 2 H+ <=> Biotin + 2 L-Methionine + 2 5'-Deoxyadenosine (R01078, EC 2.8.1.6). Catalysed by biotin synthase: bioB (EQU24_14170).

[Further reactions]
8-Amino-7-(carboxyamino)nonanoate => Dethiobiotin. 8-Amino-7-(carboxyamino)nonanoate + ATP <=> Dethiobiotin + ADP + Orthophosphate (R12934, EC 6.3.3.3). Catalysed by dethiobiotin synthetase: bioD.
Biotin => Biotinyl-5'-AMP. ATP + Biotin <=> Diphosphate + Biotinyl-5'-AMP (R01074, EC 6.3.4.15). Catalysed by BirA family transcriptional regulator, biotin operon repressor / biotin---[acetyl-CoA-carboxylase] ligase: EQU24_11310.
Biotinyl-5'-AMP => Holo-[carboxylase]. Biotinyl-5'-AMP + Apo-[carboxylase] <=> AMP + Holo-[carboxylase] (R05145, EC 6.3.4.15). Catalysed by BirA family transcriptional regulator, biotin operon repressor / biotin---[acetyl-CoA-carboxylase] ligase: EQU24_11310.

[Modules complete in this genome]
Biotin biosynthesis, pimeloyl-ACP/CoA => biotin (M00123)
Pimeloyl-ACP biosynthesis, BioC-BioH pathway, malonyl-ACP => pimeloyl-ACP (M00572)
